A KEGG organism pathway
Organism: Geomonas oryzisoli (Prokaryotes > Bacteria > Thermodesulfobacteriota > Geomonas)
Genes are placed on KEGG's reference pathway by orthology. The organism may not use every step.
Only part of this genome's gene assignments is listed here.

[Reaction sequence 1 (genes listed for only part of it)]
Step 1: Tetrahydrofolate <=> 5,10-Methylenetetrahydrofolate. 5,10-Methylenetetrahydrofolate + Glycine + H2O <=> Tetrahydrofolate + L-Serine (R00945, EC 2.1.2.1). Catalysed by glycine hydroxymethyltransferase: KP004_05085.
Step 2: 5,10-Methylenetetrahydrofolate <=> 5,10-Methenyltetrahydrofolate. 5,10-Methylenetetrahydrofolate + NADP+ <=> 5,10-Methenyltetrahydrofolate + NADPH (R01220, EC 1.5.1.5). Catalysed by methylenetetrahydrofolate dehydrogenase (NADP+) / methenyltetrahydrofolate cyclohydrolase: KP004_06140, folD (KP004_12645).
Step 3: 5,10-Methenyltetrahydrofolate <=> 10-Formyltetrahydrofolate. 5,10-Methenyltetrahydrofolate + H2O <=> 10-Formyltetrahydrofolate + H+ (R01655, EC 3.5.4.9). Catalysed by methylenetetrahydrofolate dehydrogenase (NADP+) / methenyltetrahydrofolate cyclohydrolase: KP004_06140, folD.
Step 4: 10-Formyltetrahydrofolate <=> Tetrahydrofolate. Reaction R00943.

[Reaction sequence 2 (genes listed for only part of it)]
Step 1: L-Methionine => S-Adenosyl-L-methionine. Orthophosphate + Diphosphate + S-Adenosyl-L-methionine <=> ATP + L-Methionine + H2O (R00177, EC 2.5.1.6). Catalysed by S-adenosylmethionine synthetase: KP004_04120, metK (KP004_13340).
Step 2: S-Adenosyl-L-methionine => S-Adenosyl-L-homocysteine. S-Adenosyl-L-methionine + DNA cytosine <=> S-Adenosyl-L-homocysteine + 5-Methylcytosine in DNA (R04858, EC 2.1.1.37). Catalysed by DNA (cytosine-5)-methyltransferase 1: KP004_03240.
Step 3: S-Adenosyl-L-homocysteine => L-Homocysteine. S-Adenosyl-L-homocysteine + H2O <=> Adenosine + L-Homocysteine (R00192, EC 3.13.2.1). Catalysed by adenosylhomocysteinase: ahcY (KP004_13315).
Step 4: L-Serine + L-Homocysteine => L-Cystathionine. Reaction R01290.

[Further reactions]
- 5-Methyltetrahydrofolate <=> Tetrahydrofolate. 5-Methyltetrahydrofolate + L-Homocysteine <=> Tetrahydrofolate + L-Methionine (R00946, EC 2.1.1.13). Catalysed by 5-methyltetrahydrofolate--homocysteine methyltransferase: KP004_17670; methionine synthase / methylenetetrahydrofolate reductase (NADH): KP004_02345.
- Tetrahydrofolate <=> 5,10-Methylenetetrahydrofolate. [Protein]-S8-aminomethyldihydrolipoyllysine + Tetrahydrofolate <=> Dihydrolipoylprotein + 5,10-Methylenetetrahydrofolate + Ammonia (R04125, EC 2.1.2.10). Catalysed by glycine cleavage system T protein (aminomethyltransferase): gcvT (KP004_01115).
- Dihydrofolate <=> Tetrahydrofolate. Tetrahydrofolate + NAD+ <=> Dihydrofolate + NADH + H+ (R00936, EC 1.5.1.3). Catalysed by dihydrofolate reductase: KP004_06690.
- Dihydrofolate <=> Tetrahydrofolate. Tetrahydrofolate + NADP+ <=> Dihydrofolate + NADPH + H+ (R00939, EC 1.5.1.3). Catalysed by dihydrofolate reductase: KP004_06690.
- 5,10-Methylenetetrahydrofolate <=> Tetrahydrofolate. 5,10-Methylenetetrahydrofolate + dUMP + NADPH + H+ <=> Tetrahydrofolate + dTMP + NADP+ (R06613, EC 2.1.1.148). Catalysed by thymidylate synthase (FAD): thyX (KP004_00230).
- 5,10-Methylenetetrahydrofolate => 5-Methyltetrahydrofolate. 5-Methyltetrahydrofolate + NAD+ <=> 5,10-Methylenetetrahydrofolate + NADH + H+ (R07168, EC 1.5.1.54). Catalysed by methylenetetrahydrofolate reductase (NADH): KP004_04010; methionine synthase / methylenetetrahydrofolate reductase (NADH): KP004_02345.
- 5,10-Methenyltetrahydrofolate => Folinic acid. Folinic acid <=> 5,10-Methenyltetrahydrofolate + H2O (R02300, EC 2.1.2.10). Catalysed by glycine cleavage system T protein (aminomethyltransferase): gcvT.
- Folinic acid => 5,10-Methenyltetrahydrofolate. ATP + Folinic acid + H+ <=> ADP + Orthophosphate + 5,10-Methenyltetrahydrofolate (R02301, EC 6.3.3.2). Catalysed by 5-formyltetrahydrofolate cyclo-ligase: KP004_15425.
- 5,10-Methenyltetrahydrofolate => Tetrahydrofolate. 5'-Phosphoribosylglycinamide + 5,10-Methenyltetrahydrofolate + H2O <=> 5'-Phosphoribosyl-N-formylglycinamide + Tetrahydrofolate (R04326, EC 2.1.2.2). Catalysed by phosphoribosylglycinamide formyltransferase 1: purN (KP004_10970).
- 10-Formyltetrahydrofolate <=> Tetrahydrofolate. 10-Formyltetrahydrofolate + 5'-Phosphoribosylglycinamide <=> Tetrahydrofolate + 5'-Phosphoribosyl-N-formylglycinamide (R04325, EC 2.1.2.2). Catalysed by phosphoribosylglycinamide formyltransferase 1: purN.
- 10-Formyltetrahydrofolate <=> Tetrahydrofolate. 10-Formyltetrahydrofolate + 1-(5'-Phosphoribosyl)-5-amino-4-imidazolecarboxamide <=> Tetrahydrofolate + 1-(5'-Phosphoribosyl)-5-formamido-4-imidazolecarboxamide (R04560, EC 2.1.2.3). Catalysed by phosphoribosylaminoimidazolecarboxamide formyltransferase / IMP cyclohydrolase: purH (KP004_16605).
- Folate => Tetrahydrofolate. Tetrahydrofolate + 2 NAD+ <=> Folate + 2 NADH + 2 H+ (R00937, EC 1.5.1.3). Catalysed by dihydrofolate reductase: KP004_06690.
- Folate => Tetrahydrofolate. Tetrahydrofolate + 2 NADP+ <=> Folate + 2 NADPH + 2 H+ (R00940, EC 1.5.1.3). Catalysed by dihydrofolate reductase: KP004_06690.
- Folate <=> Dihydrofolate. Dihydrofolate + NAD+ <=> Folate + NADH + H+ (R02235, EC 1.5.1.3). Catalysed by dihydrofolate reductase: KP004_06690.
- Folate <=> Dihydrofolate. Dihydrofolate + NADP+ <=> Folate + NADPH + H+ (R02236, EC 1.5.1.3). Catalysed by dihydrofolate reductase: KP004_06690.

[Other genes on the map]
- gcvPA (KP004_01125): aminomethyl-transferring glycine dehydrogenase subunit GcvPA [K00282; EC 1.4.4.2]
- gcvPB (KP004_01130): aminomethyl-transferring glycine dehydrogenase subunit GcvPB [K00283; EC 1.4.4.2]
- lpdA (KP004_02825): dihydrolipoyl dehydrogenase [K00382; EC 1.8.1.4]
- gcvH (KP004_01120): glycine cleavage system H protein [K02437]
- gcvH (KP004_12315): glycine cleavage system H protein [K02437]

This pathway is One carbon pool by folate - Geomonas oryzisoli.
KEGG pathway ger00670
Class: Metabolism > Metabolism of cofactors and vitamins

[Modules complete in this genome]
- Glycine cleavage system (M00621)
